Organism: Salipiger bermudensis HTCC2601. Proteins placed by automatic annotation (unreviewed entries).

Sub-pathway: 5-aminolevulinate from glycine
Step 1 of 1: 5-aminolevulinate synthase (EC 2.3.1.37). Genes: R2601_22042 (Q0FN22)
  succinyl-CoA + glycine + H(+) = 5-aminolevulinate + CO2 + CoA [RHEA:12921]

Sub-pathway: coproporphyrinogen-III from 5-aminolevulinate
Step 1 of 4: porphobilinogen synthase (EC 4.2.1.24). Genes: R2601_25461 (Q0FPU6)
  2 5-aminolevulinate = porphobilinogen + 2 H2O + H(+) [RHEA:24064]
Step 2 of 4: hydroxymethylbilane synthase (EC 2.5.1.61). Genes: hemC (R2601_11084, Q0FKY5)
  4 porphobilinogen + H2O = hydroxymethylbilane + 4 NH4(+) [RHEA:13185]
Step 4 of 4: uroporphyrinogen decarboxylase (EC 4.1.1.37). Genes: hemE (R2601_11079, Q0FKY6)
  uroporphyrinogen III + 4 H(+) = coproporphyrinogen III + 4 CO2 [RHEA:19865]

Sub-pathway: protoporphyrinogen-IX from coproporphyrinogen-III (AdoMet route)
Step 1 of 1: coproporphyrinogen dehydrogenase (EC 1.3.98.3). Genes: R2601_10519 (Q0FNL3)
  coproporphyrinogen III + 2 S-adenosyl-L-methionine = protoporphyrinogen IX + 2 5'-deoxyadenosine + 2 L-methionine + 2 CO2 [RHEA:15425]

Sub-pathway: protoporphyrin-IX from protoporphyrinogen-IX
Step 1 of 1. Genes: R2601_15612 (Q0FQH9)
  protoporphyrinogen IX + 3 A = protoporphyrin IX + 3 AH2 [RHEA:62000]

Pathway: protoporphyrin-IX biosynthesis (porphyrin-containing compound metabolism) in Salipiger bermudensis HTCC2601.
